Cyanoamino acid metabolism - Fusobacterium watanabei
KEGG pathway fwt00460
Organism: Fusobacterium watanabei (Prokaryotes > Bacteria > Fusobacteriota > Fusobacterium)
Derived from the reference map by orthology, which does not show that the pathway is active here.
Only part of this genome's gene assignments is listed here.
Class: Metabolism > Metabolism of other amino acids

## Reactions
  L-Aspartate => L-Asparagine. ATP + L-Aspartate + Ammonia <=> AMP + Diphosphate + L-Asparagine (R00483, EC 6.3.1.1). Catalysed by aspartate--ammonia ligase: asnA (CCUG74246_06865).
  L-Asparagine => L-Aspartate. L-Asparagine + H2O <=> L-Aspartate + Ammonia (R00485, EC 3.5.1.1). Catalysed by L-asparaginase: ansA (CCUG74246_06755).
